Organism: Physcomitrium patens
Source: MapMan bin assignment (MapMan store resource 542)

Genes assigned to this bin (5):
pp3c15_13490v3.1, pp3c18_1430v3.1, pp3c19_9660v3.1, pp3c9_4230v3.1, pp3c21_20730v3.1

MapMan bin: Cytoskeleton organisation > microfilament network > myosin microfilament-based motor protein activities > class VIII myosin motor protein
Identifier: 20.2.4.2
Parent bin: Cytoskeleton organisation > microfilament network > myosin microfilament-based motor protein activities
